Organism: Sphingomonas palmae. Proteins placed by automatic annotation (unreviewed entries).

Sub-pathway: L-serine from 3-phospho-D-glycerate
Step 1 of 3: phosphoglycerate dehydrogenase (EC 1.1.1.95); 2-oxoglutarate reductase (EC 1.1.1.399). Genes: SAMN05216382_1365 (A0A1H7M2S9)
  (2R)-3-phosphoglycerate + NAD(+) = 3-phosphooxypyruvate + NADH + H(+) [RHEA:12641]
  (R)-2-hydroxyglutarate + NAD(+) = 2-oxoglutarate + NADH + H(+) [RHEA:49612]
Step 2 of 3: phosphoserine transaminase (EC 2.6.1.52). Genes: SAMN05216382_1366 (A0A1H7M433)
  O-phospho-L-serine + 2-oxoglutarate = 3-phosphooxypyruvate + L-glutamate [RHEA:14329]
Step 3 of 3: phosphoserine phosphatase (EC 3.1.3.3). Genes: SAMN05216382_0461 (A0A1H7HB48)
  O-phospho-L-serine + H2O = L-serine + phosphate [RHEA:21208]
  O-phospho-D-serine + H2O = D-serine + phosphate [RHEA:24873]

Pathway: L-serine biosynthesis (amino-acid biosynthesis) in Sphingomonas palmae.
